Organism: Streptococcus pseudoporcinus LQ 940-04. Proteins placed by automatic annotation (unreviewed entries).

Sub-pathway: D-ribose 5-phosphate from beta-D-ribopyranose
Step 1 of 2: D-ribose pyranase (EC 5.4.99.62). Genes: rbsD (STRPS_0485, G5K9R4)
  beta-D-ribopyranose = beta-D-ribofuranose [RHEA:25432]
Step 2 of 2: ribokinase (EC 2.7.1.15). Genes: rbsK (STRPS_0486, G5K9R5)
  D-ribose + ATP = D-ribose 5-phosphate + ADP + H(+) [RHEA:13697]

Pathway: D-ribose degradation (carbohydrate metabolism) in Streptococcus pseudoporcinus LQ 940-04.
